One subsystem of EMBL GEMs Idiomarina indica CGMCC 1 10824, a genome-scale metabolic model of Idiomarina indica CGMCC 1 10824: 7 reactions and 7 genes.
The model file names no subsystems; reactions are grouped by the subsystem or pathway that their identifiers have in BiGG, VMH, KEGG or MetaCyc, so a group may be only a fragment of its pathway.

reaction | equation | compartment | EC | gene rule | PMID
Alanine racemase | L-Alanine <=> D-Alanine | cytosol | 5.1.1.1 | WP_092593860.1 | -
L-asparaginase | L-Asparagine + H2O => L-Aspartate + Ammonium | periplasm | 3.5.1.38 | WP_092590849.1 | -
L-asparaginase | L-Asparagine + H2O => L-Aspartate + Ammonium | cytosol | 3.5.1.38 | WP_092590552.1 or WP_092590849.1 | -
Asparagine synthase (glutamine-hydrolysing) | L-Aspartate + ATP + L-Glutamine + H2O => AMP + L-Asparagine + L-Glutamate + H+ + Diphosphate | cytosol | 6.3.5.4 | WP_092591314.1 | -
Aspartate transaminase | 2-Oxoglutarate + L-Aspartate <=> L-Glutamate + Oxaloacetate | cytosol | 2.6.1.1 | WP_092592671.1 | -
Asparagine synthetase | L-Aspartate + ATP + Ammonium => AMP + L-Asparagine + H+ + Diphosphate | cytosol | 6.3.1.1 | WP_092593157.1 | -
L-aspartate oxidase | L-Aspartate + H2O + O2 => Hydrogen peroxide + Ammonium + Oxaloacetate | cytosol | 1.4.3.2 | WP_092590975.1 | -

Genes: WP_092593860.1, WP_092590552.1, WP_092590849.1, WP_092591314.1, WP_092593157.1, WP_092590975.1, WP_092592671.1

Subsystem: Alanine and Aspartate Metabolism